Organism: Robiginitalea biformata HTCC2501. Proteins placed by automatic annotation (unreviewed entries).

Sub-pathway: S-adenosyl-L-methionine from L-methionine
Step 1 of 1: methionine adenosyltransferase (EC 2.5.1.6). Genes: metK (RB2501_03155, A4CPR8)
  L-methionine + ATP + H2O = S-adenosyl-L-methionine + phosphate + diphosphate [RHEA:21080]

Pathway: S-adenosyl-L-methionine biosynthesis (amino-acid biosynthesis) in Robiginitalea biformata HTCC2501.
